Organism: Acer truncatum
Source: MapMan bin assignment (PLAZA 5.0)

Genes assigned to this bin (2):
- Atru.chr11.730
- Atru.chr11.731

MapMan bin: Cell cycle organisation > DNA replication > telomere replication > telomerase ribonucleoprotein complex > reverse transcriptase protein component TERT
Identifier: 13.2.5.1.1
Parent bin: Cell cycle organisation > DNA replication > telomere replication > telomerase ribonucleoprotein complex
